EMBL GEMs Yaniella halotolerans DSM 15476: Threonine and Lysine Metabolism
Organism: Yaniella halotolerans DSM 15476
13 reactions and 15 genes.
The model file names no subsystems; reactions are grouped by the subsystem or pathway that their identifiers have in BiGG, VMH, KEGG or MetaCyc, so a group may be only a fragment of its pathway.

reaction | equation | compartment | EC | gene rule | PMID
Aspartate kinase | L-Aspartate + ATP <=> 4-Phospho-L-aspartate + ADP | cytosol | 2.7.2.4 | WP_022870494.1 | -
Aspartate-semialdehyde dehydrogenase | L-Aspartate 4-semialdehyde + NADP+ + Phosphate <=> 4-Phospho-L-aspartate + H+ + NADPH | cytosol | 1.2.1.11 | WP_022871439.1 | -
L-allo-threonine dehydrogenase | L-Allo-threonine + NADP+ <=> L-2-Amino-3-oxobutanoate + H+ + NADPH | cytosol | 1.1.1.381 | WP_022869507.1 or WP_022870940.1 | -
Homoserine dehydrogenase (NADPH) | L-Homoserine + NADP+ <=> L-Aspartate 4-semialdehyde + H+ + NADPH | cytosol | 1.1.1.3 | WP_022871278.1 | -
Dihydrodipicolinate synthase | L-Aspartate 4-semialdehyde + Pyruvate => 2,3-Dihydrodipicolinate + H+ + 2 H2O | cytosol | - | WP_022869181.1 | -
Dihydrodipicolinate reductase (NADPH) | 2,3-Dihydrodipicolinate + H+ + NADPH => NADP+ + 2,3,4,5-Tetrahydrodipicolinate | cytosol | 1.3.1.26 | WP_022869184.1 | -
Tetrahydrodipicolinate succinylase | H2O + Succinyl-CoA + 2,3,4,5-Tetrahydrodipicolinate => CoA + N-Succinyl-2-L-amino-6-oxoheptanedioate | cytosol | 2.3.1.117 | WP_022869717.1 | -
Succinyldiaminopimelate transaminase | 2-Oxoglutarate + N-Succinyl-LL-2,6-diaminoheptanedioate <=> L-Glutamate + N-Succinyl-2-L-amino-6-oxoheptanedioate | cytosol | 2.6.1.17 | WP_022871141.1 | -
Homoserine kinase | ATP + L-Homoserine => ADP + H+ + O-Phospho-L-homoserine | cytosol | 2.7.1.39 | WP_029629520.1 | -
Threonine synthase | H2O + O-Phospho-L-homoserine => Phosphate + L-Threonine | cytosol | 4.2.3.1 | WP_022870414.1 | -
Succinyl-diaminopimelate desuccinylase | H2O + N-Succinyl-LL-2,6-diaminoheptanedioate => LL-2,6-Diaminoheptanedioate + Succinate | cytosol | 3.5.1.18 | WP_022870793.1 | -
Diaminopimelate epimerase | LL-2,6-Diaminoheptanedioate <=> Meso-2,6-Diaminoheptanedioate | cytosol | 5.1.1.7 | - | -
Diaminopimelate decarboxylase | Meso-2,6-Diaminoheptanedioate + H+ => CO2 + L-Lysine | cytosol | 4.1.1.20 | WP_022869704.1 or WP_022870454.1 or WP_022871277.1 | -

Genes: WP_022871439.1, WP_022870494.1, WP_022869507.1, WP_022870940.1, WP_022869704.1, WP_022870454.1, WP_022871277.1, WP_022869184.1, WP_022869181.1, WP_022871278.1, WP_029629520.1, WP_022870793.1, WP_022871141.1, WP_022869717.1, WP_022870414.1